A KEGG organism pathway
Organism: Companilactobacillus heilongjiangensis (Prokaryotes > Bacteria > Bacilli > Companilactobacillus)
Genes are placed on KEGG's reference pathway by orthology. The organism may not use every step.

[Reaction sequence 1]
(1) Acetyl-CoA <=> Acetyl phosphate. Acetyl-CoA + Orthophosphate <=> CoA + Acetyl phosphate (R00230, EC 2.3.1.8). Catalysed by phosphate acetyltransferase: eutD (JP39_03095).
(2) Acetyl phosphate <=> Acetate. ATP + Acetate <=> ADP + Acetyl phosphate (R00315, EC 2.7.2.1). Catalysed by acetate kinase: JP39_03210, JP39_11955, JP39_12030.

[Further reactions]
  L-Alanine <=> Pyruvate. L-Alanine + NAD+ + H2O <=> Pyruvate + Ammonia + NADH + H+ (R00396, EC 1.4.1.1). Catalysed by alanine dehydrogenase: JP39_01715.

This pathway is Taurine and hypotaurine metabolism - Companilactobacillus heilongjiangensis.
KEGG pathway lhi00430
Class: Metabolism > Metabolism of other amino acids

[Modules complete in this genome]
  Phosphate acetyltransferase-acetate kinase pathway, acetyl-CoA => acetate (M00579)
